# Tp6g35910 targets

Organism: Thellungiella parvula
Source: PlantRegMap
Method: promoter scan with the factor's binding motif, no further support

Genes with the motif in their promoter (61):
Tp6g24850, Tp3g21150, Tp7g01920, Tp6g32030, Tp3g03170, Tp4g29660, Tp6g34870, Tp1g20990, Tp1g19580, Tp2g19240, Tp5g27240, Tp6g32270, Tp6g16170, Tp7g15810, Tp6g36730, Tp6g05870, Tp5g29300, Tp5g35360, Tp5g33470, Tp2g06030, Tp6g32040, Tp5g09920, Tp5g26870, Tp3g32220, Tp6g24460,
Tp2g13700, Tp3g00960, Tp7g31900, Tp5g10260, Tp1g16780, Tp1g16300, Tp6g06950, Tp3g02120, Tp3g29760, Tp6g18280, Tp7g33510, Tp6g35690, Tp6g05700, Tp5g35160, Tp6g34960, Tp6g02420, Tp2g27800, Tp1g19110, Tp7g20980, Tp1g27470, Tp2g15870, Tp3g10360, Tp3g14950, Tp2g22170, Tp2g20810,
Tp6g37600, Tp7g20130, Tp5g32660, Tp1g00970, Tp5g30160, Tp3g01070, Tp6g13280, Tp6g17050, Tp1g26350, Tp3g22860, Tp1g11130
